# Vesicle trafficking > post-Golgi trafficking > target membrane fusion > membrane fusion complexes > Qa-type SNARE components > SYP8-group component

Organism: Ceratophyllum demersum
Source: MapMan bin assignment (PLAZA 5.0)

Genes assigned to this bin (1):
- CDE09G0086

Identifier: 22.3.5.1.1.5
Parent bin: Vesicle trafficking > post-Golgi trafficking > target membrane fusion > membrane fusion complexes > Qa-type SNARE components
